Glycine biosynthesis in Alistipes timonensis JC136

Class: Amino-acid biosynthesis. Proteins placed by automatic annotation (unreviewed entries).

Sub-pathway: glycine from L-serine
Step 1 of 1: glycine hydroxymethyltransferase (EC 2.1.2.1). Genes: glyA (SAMN05444145_101378, A0A1H3XY59)
  (6R)-5,10-methylene-5,6,7,8-tetrahydrofolate + glycine + H2O = (6S)-5,6,7,8-tetrahydrofolate + L-serine [RHEA:15481]
